Chorismate biosynthesis in Thalassobaculum litoreum DSM 18839

Class: Metabolic intermediate biosynthesis. Proteins placed by automatic annotation (unreviewed entries).

Sub-pathway: chorismate from D-erythrose 4-phosphate and phosphoenolpyruvate
Step 1 of 7: 3-deoxy-7-phosphoheptulonate synthase (EC 2.5.1.54). Genes: SAMN05660686_03751 (A0A8G2BKH2)
  D-erythrose 4-phosphate + phosphoenolpyruvate + H2O = 7-phospho-2-dehydro-3-deoxy-D-arabino-heptonate + phosphate [RHEA:14717]
Step 2 of 7: 3-dehydroquinate synthase (EC 4.2.3.4). Genes: aroB (SAMN05660686_01216, A0A8G2BFM9)
  7-phospho-2-dehydro-3-deoxy-D-arabino-heptonate = 3-dehydroquinate + phosphate [RHEA:21968]
Step 3 of 7: 3-dehydroquinate dehydratase (EC 4.2.1.10). Genes: aroQ (SAMN05660686_04651, A0A8G2BM82), aroQ (SAMN05660686_01998, A0A8G2EV26), aroQ (SAMN05660686_00217, A0A8G2EWR0)
  3-dehydroquinate = 3-dehydroshikimate + H2O [RHEA:21096]
Step 4 of 7: shikimate dehydrogenase (NADP(+)) (EC 1.1.1.25). Genes: SAMN05660686_00334 (A0A8G2BG71), aroE (SAMN05660686_02801, A0A8G2BIP6)
  shikimate + NADP(+) = 3-dehydroshikimate + NADPH + H(+) [RHEA:17737]
Step 5 of 7: shikimate kinase (EC 2.7.1.71). Genes: aroK (SAMN05660686_01217, A0A8G2BFM8)
  shikimate + ATP = 3-phosphoshikimate + ADP + H(+) [RHEA:13121]
Step 6 of 7: 3-phosphoshikimate 1-carboxyvinyltransferase (EC 2.5.1.19). Genes: aroA (SAMN05660686_00880, A0A8G2EX85)
  3-phosphoshikimate + phosphoenolpyruvate = 5-O-(1-carboxyvinyl)-3-phosphoshikimate + phosphate [RHEA:21256]
Step 7 of 7: chorismate synthase (EC 4.2.3.5). Genes: aroC (SAMN05660686_02678, A0A8G2EYN4)
  5-O-(1-carboxyvinyl)-3-phosphoshikimate = chorismate + phosphate [RHEA:21020]
